# RNA biosynthesis > transcriptional regulation > NF-Y transcription factor complex > component NF-YC

Organism: Lupinus albus
Source: MapMan bin assignment (PLAZA 5.0)

Genes assigned to this bin (8):
Lalb_Chr02g0148321, Lalb_Chr04g0260821, Lalb_Chr06g0167781, Lalb_Chr06g0176741, Lalb_Chr15g0077171, Lalb_Chr18g0045561, Lalb_Chr23g0273601, Lalb_Chr25g0284551

Identifier: 15.5.49.3
Parent bin: RNA biosynthesis > transcriptional regulation > NF-Y transcription factor complex
